Pathway: Shigellosis - Sarcophilus harrisii (Tasmanian devil)
KEGG pathway shr05131
Organism: Sarcophilus harrisii (Tasmanian devil) (Eukaryotes > Animals > Mammals > other Metatheria)
Genes are placed on KEGG's reference pathway by orthology. The organism may not use every step.
Class: Human Diseases > Infectious disease: bacterial

Interactions and regulation (reference wiring, genes placed by orthology):
  Key: -> activation, -| inhibition, => induced expression, =| repressed expression, --- binding, -+- dissociation, ..> indirect effect, -/- lost interaction, ... state change.
  the complex of VCL + TLN2/TLN1 -> ACTB group (ACTB, ACTG1, 100916712 [ACTB_G1], 100923807 [ACTB_G1])
  the complex of ITGA5 + ITGB1 -> SRC; PTK2
  the complex of ITGA5 + ITGB1 --- ACTN4/ACTN1; ILK; TLN2/TLN1
  TLN2/TLN1 --- VCL
  ILK -> ACTB group
  ACTN4/ACTN1 -> ACTB group
  PTK2 --- TLN2/TLN1
  PTK2 -> CTTN/HCLS1; the complex of BCAR1 + CRKL/CRK; PXN (phosphorylation)
  PTK2 -> RHOA (indirect effect)
  RHOA -> DIAPH1; ROCK1/ROCK2
  DIAPH1 -> ACTB group (indirect effect)
  ROCK1/ROCK2 -> MYL2 group (MYL2, MYL5, MYL7, MYL9, MYL11, 100919651 [MYL12], 100920097 [MYL12]) (phosphorylation)
  MYL2 group -> ACTB group (indirect effect)
  PXN -> the complex of BCAR1 + CRKL/CRK
  PXN -> CDC42 (indirect effect)
  the complex of BCAR1 + CRKL/CRK -> ELMO1/ELMO2
  CTTN/HCLS1 -> CRKL/CRK; ACTR2 group (ACTR2, ACTR3B, ACTR3, ARPC5L, ARPC5, ARPC4, ARPC3, ARPC1A, ARPC1B, ARPC2)
  ACTR2 group -> ACTB group
  SRC --- TLN2/TLN1
  SRC -> CTTN/HCLS1; the complex of BCAR1 + CRKL/CRK; PXN (phosphorylation)
  SRC -> RHOA (indirect effect)
  the complex of DOCK1 + ELMO1/ELMO2 -> RAC1
  RAC1 -> WASF1/WASF2
  WASF1/WASF2 -> ACTR2 group
  CDC42 --- WASL
  WASL -> ACTR2 group
  WASL --- VCL
  VCL --- PFN3 group (PFN3, PFN2, PFN1, PFN4)
  1-Phosphatidyl-1D-myo-inositol 5-phosphate -> EGFR
  EGFR -> PIK3CB group (PIK3CB, PIK3CA, PIK3CD, PIK3R1, PIK3R2, PIK3R3)
  PIK3CB group -> Phosphatidylinositol-3,4,5-trisphosphate
  Phosphatidylinositol-3,4,5-trisphosphate -> CYTH4 group (CYTH4, CYTH1, CYTH3, CYTH2); AKT3/AKT1/AKT2
  CYTH4 group -> ARF6
  ARF6 -> ARF1/100931131 [ARF1_2]
  ARF1/100931131 [ARF1_2] -> WASF1/WASF2
  AKT3/AKT1/AKT2 -> MDM2/100920321 [MDM2] (phosphorylation)
  AKT3/AKT1/AKT2 -> RPS6KB1/RPS6KB2 (phosphorylation, indirect effect)
  AKT3/AKT1/AKT2 -| FOXO1/FOXO3/FOXO6; GSK3B (phosphorylation)
  MDM2/100920321 [MDM2] -| TP53
  TP53 => BCL2L1; BCL2
  ATM -> TP53
  PLCB3 group (PLCB3, PLCB2, PLCB4, PLCB1, PLCD3, PLCD4, PLCD1, PLCG1, PLCG2, PLCZ1, 100917022 [PLCE]) -> D-myo-Inositol 1,4,5-trisphosphate
  D-myo-Inositol 1,4,5-trisphosphate -> ITPR1/ITPR2/ITPR3
  ITPR1/ITPR2/ITPR3 -> Calcium cation
  Calcium cation -> CAST
  CAST -| the complex of CAPNS1 + CAPN1/CAPN2
  CAPN1/CAPN2 -| TP53 (phosphorylation)
  IL1B -> 100913514 [IL1R1]
  100913514 [IL1R1] -> TRAF6 (indirect effect)
  TRAF6 -> the complex of TAB1/TAB2/TAB3 + MAP3K7
  the complex of TAB1/TAB2/TAB3 + MAP3K7 -> CHUK/IKBKB (phosphorylation)
  Lipopolysaccharide -> CD14
  CD14 -> TLR4
  TLR4 -> TRAF6 (indirect effect)
  100914126 [CASP4]/100914382 [CASP4] -> IL1B; IL18/100919934 [IL18]/111719790 [IL18] (indirect effect)
  TNF -> TNFRSF1A
  TNFRSF1A -> the complex of TRAF2/TRAF5 + RIPK1 + TRADD
  the complex of TRAF2/TRAF5 + RIPK1 + TRADD -> the complex of TAB1/TAB2/TAB3 + MAP3K7
  TLR5 -> TRAF6 (indirect effect)
  the complex of UBE2N/100917553 [UBE2N] + UBE2V2/100921822 [UBE2V] -> TRAF2/TRAF5 (ubiquitination)
  TNIP1 -| IKBKG
  the complex of CHUK/IKBKB + IKBKG phosphorylates NFKBIA
  NFKBIA -+- the complex of NFKB1 + RELA
  the complex of NFKB1 + RELA => TNF; CXCL8; TIFA
  the complex of RBX1/CUL1/SKP1 + FBXW11/BTRC + UBE2D3 group (UBE2D3, UBE2D4, UBE2D1, UBE2D2) -> NFKBIA (ubiquitination)
  U2AF1 => CXCL8; IL1B
  Diacylglycerol -> PRKCD/PRKCE/PRKCQ
  PRKCD/PRKCE/PRKCQ -> TRAF2 (indirect effect)
  TRAF2 -> RIPK1
  RIPK1 -> the complex of TAB1/TAB2/TAB3 + MAP3K7
  the complex of RBCK1 + RNF31 + SHARPIN -> RIPK1 (ubiquitination)
  Diacylglycerol -> the complex of BCL10 + MALT1 (indirect effect)
  the complex of BCL10 + MALT1 -> TRAF6
  D-glycero-beta-D-manno-Heptose 1,7-bisphosphate -> TIFA (indirect effect)
  TIFA -> TRAF6
  the complex of UBE2V2/100921822 [UBE2V] + UBE2N/100917553 [UBE2N] -> TRAF6
  the complex of NOD1 + ARHGEF2 -> RIPK2
  RIPK2 -> CHUK/IKBKB (phosphorylation)
  RIPK2 -> MAPK9/MAPK10/MAPK8 (indirect effect)
  RIPK2 => BCL2 (indirect effect)
  MAPK9/MAPK10/MAPK8 -> JUN (phosphorylation)
  CGAS -> STING1 via Cyclic GMP-AMP
  ARF1/100931131 [ARF1_2] -> STING1
  STING1 -> TBK1
  TBK1 -> 100933650 [IRF3]
  100933650 [IRF3] => 100914443 [IFNB]
  MAPK1/MAPK3 -> RPS6KA5 (phosphorylation)
  RPS6KA5 -> 100918642 [H3] group (100918642 [H3], 100923446 [H3], 100927168 [H3], 100927348 [H3], 100929161 [H3], 100930710 [H3], 100935147 [H3], 105750415 [H3], 116423222 [H3], 116423422 [H3]); CBX3 (phosphorylation)
  100918642 [H3] group => CXCL8
  CBX3 => CXCL8
  the complex of ATG16L1 + ATG5 + ATG12 -> MAP1LC3C/MAP1LC3A/MAP1LC3B
  MYD88 -> TBK1 (indirect effect)
  RRAGC/RRAGD/100916768 [RRAGA_B] -> MTOR/RPTOR/AKT1S1
  1-Phosphatidyl-1D-myo-inositol 3-phosphate --- WIPI2/WIPI1
  WIPI2/WIPI1 --- TECPR1
  TECPR1 --- ATG5
  MAP1LC3C/MAP1LC3A/MAP1LC3B --- SQSTM1; CALCOCO2/100922467 [CALCOCO2]
  CALCOCO2/100922467 [CALCOCO2] --- UBA52 group (UBA52, RPS27A, UBC, UBB, 100933931 [UBB_C]); SEPTIN2 group (SEPTIN2, SEPTIN9, SEPTIN12, SEPTIN3, SEPTIN6, SEPTIN8, SEPTIN11, SEPTIN7, 100921588 [SEPT2], 100931172 [SEPT6_8_11])
  SQSTM1 --- UBA52 group; SEPTIN2 group
  C3 is linked to ATG16L1 (relation type not given)
  ATG16L1 is linked to MAP1LC3C/MAP1LC3A/MAP1LC3B (relation type not given)
  FNBP1L/FNBP1 -| SQSTM1; CALCOCO2/100922467 [CALCOCO2] (indirect effect)
  100935043 [CASP1] -> IL1B; IL18/100919934 [IL18]/111719790 [IL18]

Genes:
  HK3 (100919294): hexokinase-3 [K00844; EC 2.7.1.1]
  HK1 (100926799): hexokinase-1 isoform X4 [K00844; EC 2.7.1.1]
  100930478: hexokinase-2 isoform X1 [K00844; EC 2.7.1.1]
  HKDC1 (116421983): hexokinase HKDC1 isoform X1 [K00844; EC 2.7.1.1]
  PIK3C3 (100924620): phosphatidylinositol 3-kinase catalytic subunit type 3 [K00914; EC 2.7.1.137]
  PIK3CB (100929811): phosphatidylinositol 4,5-bisphosphate 3-kinase catalytic subunit beta isoform [K00922; EC 2.7.1.153]
  PIK3CA (100932099): phosphatidylinositol 4,5-bisphosphate 3-kinase catalytic subunit alpha isoform [K00922; EC 2.7.1.153]
  PIK3CD (105749979): phosphatidylinositol 4,5-bisphosphate 3-kinase catalytic subunit delta isoform [K00922; EC 2.7.1.153]
  PLCG1 (100923119): 1-phosphatidylinositol 4,5-bisphosphate phosphodiesterase gamma-1 isoform X1 [K01116; EC 3.1.4.11]
  CAPN1 (100927376): calpain-1 catalytic subunit isoform X1 [K01367; EC 3.4.22.52]
  100935043: caspase-1 isoform X1 [K01370; EC 3.4.22.36]
  BCL2 (100934666): apoptosis regulator Bcl-2 [K02161]
  NFKB1 (100917619): nuclear factor NF-kappa-B p105 subunit isoform X1 [K02580]
  PIK3R1 (100924976): phosphatidylinositol 3-kinase regulatory subunit alpha isoform X2 [K02649]
  PIK3R2 (100926892): phosphatidylinositol 3-kinase regulatory subunit beta [K02649]
  PIK3R3 (100935230): phosphatidylinositol 3-kinase regulatory subunit gamma isoform X1 [K02649]
  RIPK1 (100914177): receptor-interacting serine/threonine-protein kinase 1 isoform X1 [K02861; EC 2.7.11.1]
  UBA52 (100933021): ubiquitin-60S ribosomal protein L40 [K02927]
  RPS27A (100913470): ubiquitin-40S ribosomal protein S27a [K02977]
  GSK3B (100920192): glycogen synthase kinase-3 beta isoform X1 [K03083; EC 2.7.11.26]
  SKP1 (100927300): S-phase kinase-associated protein 1 [K03094]
  TNF (100921875): tumor necrosis factor [K03156]
  TNFRSF1A (100919788): tumor necrosis factor receptor superfamily member 1A [K03158]
  TRADD (116421331): tumor necrosis factor receptor type 1-associated DEATH domain protein [K03171]
  TRAF2 (100934749): TNF receptor-associated factor 2 isoform X1 [K03173; EC 2.3.2.27]
  TRAF6 (100922331): TNF receptor-associated factor 6 [K03175; EC 2.3.2.27]
  CUL1 (100926417): cullin-1 [K03347]
  FBXW11 (100923383): F-box/WD repeat-containing protein 11 isoform X1 [K03362]
  BTRC (100925642): F-box/WD repeat-containing protein 1A isoform X4 [K03362]
  CAPN2 (100922649): calpain-2 catalytic subunit [K03853; EC 3.4.22.53]
  RBX1 (100918404): E3 ubiquitin-protein ligase RBX1 [K03868; EC 2.3.2.32]
  C3 (100934148): complement C3 [K03990]
  CAST (100924539): calpastatin isoform X1 [K04281]
  EGFR (100914017): epidermal growth factor receptor isoform X1 [K04361; EC 2.7.10.1]
  MAPK1 (100913231): mitogen-activated protein kinase 1 isoform X1 [K04371; EC 2.7.11.24]
  MAPK3 (100934330): mitogen-activated protein kinase 3 [K04371; EC 2.7.11.24]
  100913514: interleukin-1 receptor type 1 isoform X1 [K04386]
  CD14 (100934480): monocyte differentiation antigen CD14 [K04391]
  RAC1 (100919657): ras-related C3 botulinum toxin substrate 1 isoform X1 [K04392]
  CDC42 (100918370): cell division control protein 42 homolog isoform X1 [K04393]
  100914126: caspase-4 isoform X1 [K04394; EC 3.4.22.57, 3.4.22.64]
  100914382: caspase-13 [K04394; EC 3.4.22.57, 3.4.22.64]
  TAB1 (100917609): TGF-beta-activated kinase 1 and MAP3K7-binding protein 1 [K04403]
  TAB2 (100930713): TGF-beta-activated kinase 1 and MAP3K7-binding protein 2 isoform X1 [K04404]
  MAP3K7 (100920997): mitogen-activated protein kinase kinase kinase 7 isoform X1 [K04427; EC 2.7.11.25]
  CRKL (100923581): crk-like protein [K04438]
  CRK (116423462): adapter molecule crk isoform X1 [K04438]
  MAPK9 (100924267): mitogen-activated protein kinase 9 isoform X1 [K04440; EC 2.7.11.24]
  MAPK10 (100928480): mitogen-activated protein kinase 10 isoform X1 [K04440; EC 2.7.11.24]
  MAPK8 (100930815): mitogen-activated protein kinase 8 isoform X1 [K04440; EC 2.7.11.24]
  MAPK14 (100925013): mitogen-activated protein kinase 14 isoform X2 [K04441; EC 2.7.11.24]
  MAPK13 (100925447): mitogen-activated protein kinase 13 [K04441; EC 2.7.11.24]
  MAPK12 (100928729): mitogen-activated protein kinase 12 isoform X1 [K04441; EC 2.7.11.24]
  MAPK11 (100928990): LOW QUALITY PROTEIN: mitogen-activated protein kinase 11 [K04441; EC 2.7.11.24]
  RPS6KA5 (100931885): ribosomal protein S6 kinase alpha-5 isoform X1 [K04445; EC 2.7.11.1]
  JUN (116423739): transcription factor AP-1 [K04448]
  TP53 (100922473): cellular tumor antigen p53 isoform X1 [K04451]
  AKT3 (100913262): RAC-gamma serine/threonine-protein kinase [K04456; EC 2.7.11.1]
  AKT1 (100917987): RAC-alpha serine/threonine-protein kinase [K04456; EC 2.7.11.1]
  AKT2 (100925440): RAC-beta serine/threonine-protein kinase [K04456; EC 2.7.11.1]
  CHUK (100913624): inhibitor of nuclear factor kappa-B kinase subunit alpha isoform X1 [K04467; EC 2.7.11.10]
  RHOA (100921931): transforming protein RhoA [K04513]
  ROCK1 (100916611): rho-associated protein kinase 1 isoform X1 [K04514; EC 2.7.11.39]
  IL1B (100922350): interleukin-1 beta [K04519]
  BCL2L1 (100915548): bcl-2-like protein 1 isoform X1 [K04570]
  RPS6KB1 (100930707): ribosomal protein S6 kinase beta-1 isoform X2 [K04688; EC 2.7.11.1]
  RPS6KB2 (100935081): ribosomal protein S6 kinase beta-2 isoform X1 [K04688; EC 2.7.11.1]
  ATM (100925167): serine-protein kinase ATM isoform X1 [K04728; EC 2.7.11.1]
  MYD88 (100927751): myeloid differentiation primary response protein MyD88 [K04729]
  NFKBIA (100919027): LOW QUALITY PROTEIN: NF-kappa-B inhibitor alpha [K04734]
  RELA (100932473): transcription factor p65 [K04735]
  ITPR1 (100918532): inositol 1,4,5-trisphosphate receptor type 1 isoform X7 [K04958]
  ITPR2 (100921270): inositol 1,4,5-trisphosphate receptor type 2 [K04959]
  ITPR3 (100916996): inositol 1,4,5-trisphosphate receptor type 3 isoform X2 [K04960]
  TBK1 (100915362): serine/threonine-protein kinase TBK1 isoform X1 [K05410; EC 2.7.11.10]
  100933650: interferon regulatory factor 3 [K05411]
  100914443: interferon beta [K05415]
  100919934: interleukin-18-like [K05482]
  IL18 (100920716): interleukin-18 [K05482]
  111719790: interleukin-18-like [K05482]
  100916712: LOW QUALITY PROTEIN: actin, cytoplasmic 2 [K05692]
  ACTB (100919051): actin, cytoplasmic 1 [K05692]
  100923807: actin, cytoplasmic type 5 [K05692]
  ACTG1 (100928302): actin, cytoplasmic 2 [K05692]
  ACTN4 (100917501): alpha-actinin-4 isoform X1 [K05699]
  ACTN1 (100924961): alpha-actinin-1 isoform X1 [K05699]
  VCL (100918576): vinculin isoform X1 [K05700]
  SRC (100926529): proto-oncogene tyrosine-protein kinase Src isoform X3 [K05704; EC 2.7.10.2]
  ITGB1 (100913968): integrin beta-1 isoform X1 [K05719]
  PTK2 (100933019): focal adhesion kinase 1 isoform X6 [K05725; EC 2.7.10.2]
  BCAR1 (116420956): breast cancer anti-estrogen resistance protein 1 [K05726]
  DIAPH1 (100928413): protein diaphanous homolog 1 isoform X1 [K05740]
  WASF2 (100927851): wiskott-Aldrich syndrome protein family member 2 [K05748]
  WASF1 (100921263): wiskott-Aldrich syndrome protein family member 1 isoform X1 [K05753]
  ARPC5L (100921388): actin-related protein 2/3 complex subunit 5-like protein [K05754]
  ARPC5 (100922309): actin-related protein 2/3 complex subunit 5 [K05754]
  ARPC4 (116421787): actin-related protein 2/3 complex subunit 4 [K05755]
  ARPC3 (100921837): actin-related protein 2/3 complex subunit 3 [K05756]
  ARPC1A (100922101): actin-related protein 2/3 complex subunit 1A isoform X1 [K05757]
  ARPC1B (100924548): actin-related protein 2/3 complex subunit 1B [K05757]
  ARPC2 (100921689): actin-related protein 2/3 complex subunit 2 isoform X2 [K05758]
  PFN3 (100922424): profilin-3 [K05759]
  PFN2 (100924653): profilin-2 isoform X2 [K05759]
  PFN1 (100935051): profilin-1 [K05759]
  PFN4 (116421207): profilin-4 isoform X1 [K05759]
  PXN (100917237): paxillin [K05760]
  PLCD3 (100916816): 1-phosphatidylinositol 4,5-bisphosphate phosphodiesterase delta-3 [K05857; EC 3.1.4.11]
  PLCD4 (100919591): 1-phosphatidylinositol 4,5-bisphosphate phosphodiesterase delta-4 isoform X2 [K05857; EC 3.1.4.11]
  PLCD1 (100933386): 1-phosphatidylinositol 4,5-bisphosphate phosphodiesterase delta-1 isoform X1 [K05857; EC 3.1.4.11]
  PLCB3 (100922938): 1-phosphatidylinositol 4,5-bisphosphate phosphodiesterase beta-3 [K05858; EC 3.1.4.11]
  PLCB2 (100929015): 1-phosphatidylinositol 4,5-bisphosphate phosphodiesterase beta-2 isoform X1 [K05858; EC 3.1.4.11]
  PLCB4 (100934049): 1-phosphatidylinositol 4,5-bisphosphate phosphodiesterase beta-4 isoform X1 [K05858; EC 3.1.4.11]
  PLCB1 (100934311): 1-phosphatidylinositol 4,5-bisphosphate phosphodiesterase beta-1 isoform X1 [K05858; EC 3.1.4.11]
  PLCG2 (100919206): 1-phosphatidylinositol 4,5-bisphosphate phosphodiesterase gamma-2 isoform X2 [K05859; EC 3.1.4.11]
  100917022: LOW QUALITY PROTEIN: 1-phosphatidylinositol 4,5-bisphosphate phosphodiesterase epsilon-1 [K05860; EC 3.1.4.11]
  PLCZ1 (116419277): 1-phosphatidylinositol 4,5-bisphosphate phosphodiesterase zeta-1 isoform X1 [K05861; EC 3.1.4.11]
  VDAC1 (100927813): voltage-dependent anion-selective channel protein 1 [K05862]
  PRKCD (100925245): protein kinase C delta type [K06068; EC 2.7.11.13]
  CTTN (100919804): src substrate cortactin isoform X1 [K06106]
  HCLS1 (100925593): hematopoietic lineage cell-specific protein [K06106]
  CD44 (105750947): CD44 antigen isoform X1 [K06256]
  TLN2 (100928323): talin-2 [K06271]
  TLN1 (100933116): talin-1 [K06271]
  ILK (100915068): integrin-linked protein kinase isoform X1 [K06272; EC 2.7.11.1]
  ITGA5 (100923187): integrin alpha-5 [K06484]
  MDM2 (100919874): E3 ubiquitin-protein ligase Mdm2 isoform X1 [K06643; EC 2.3.2.27]
  100920321: E3 ubiquitin-protein ligase Mdm2-like isoform X1 [K06643; EC 2.3.2.27]
  UBE2D3 (100916584): ubiquitin-conjugating enzyme E2 D3 [K06689; EC 2.3.2.23]
  UBE2D4 (100921039): ubiquitin-conjugating enzyme E2 D4 isoform X1 [K06689; EC 2.3.2.23]
  UBE2D1 (100931875): ubiquitin-conjugating enzyme E2 D1 [K06689; EC 2.3.2.23]
  UBE2D2 (100932413): ubiquitin-conjugating enzyme E2 D2 isoform X1 [K06689; EC 2.3.2.23]
  FOXO1 (100928882): forkhead box protein O1 [K07201]
  MTOR (100931480): serine/threonine-protein kinase mTOR isoform X1 [K07203; EC 2.7.11.1]
  RPTOR (100930970): regulatory-associated protein of mTOR isoform X1 [K07204]
  IKBKB (100928932): inhibitor of nuclear factor kappa-B kinase subunit beta isoform X1 [K07209; EC 2.7.11.10]
  IKBKG (100926701): NF-kappa-B essential modulator isoform X3 [K07210]
  BCL10 (100914569): B-cell lymphoma/leukemia 10 [K07368]
  MALT1 (100924978): mucosa-associated lymphoid tissue lymphoma translocation protein 1 isoform X1 [K07369; EC 3.4.22.-]
  100931131: ADP-ribosylation factor 1-like 2 [K07937]
  ARF1 (100933208): ADP-ribosylation factor 1 [K07937]
  ARF6 (100933960): ADP-ribosylation factor 6 [K07941]
  PIK3R4 (100919089): phosphoinositide 3-kinase regulatory subunit 4 isoform X1 [K08333; EC 2.7.11.1]
  BECN1 (100931761): beclin-1 isoform X1 [K08334]
  ATG12 (100923575): ubiquitin-like protein ATG12 [K08336]
  ATG5 (100934445): autophagy protein 5 isoform X1 [K08339]
  CAPNS1 (100926489): calpain small subunit 1 [K08583]
  NOD1 (100920057): LOW QUALITY PROTEIN: nucleotide-binding oligomerization domain-containing protein 1 [K08727]
  100919671: cytochrome c 2 [K08738]
  111721251: cytochrome c [K08738]
  UBC (100916008): polyubiquitin-C isoform X1 [K08770]
  UBB (100924936): polyubiquitin-B [K08770]
  100933931: LOW QUALITY PROTEIN: polyubiquitin-C [K08770]
  RIPK2 (100920956): receptor-interacting serine/threonine-protein kinase 2 isoform X1 [K08846; EC 2.7.11.1]
  FOXO3 (100917083): forkhead box protein O3 [K09408]
  TRAF5 (100926831): TNF receptor-associated factor 5 isoform X2 [K09849]
  CXCL8 (100933600): interleukin-8 [K10030]
  TLR4 (100927125): toll-like receptor 4 [K10160]
  TLR5 (100919596): toll-like receptor 5 [K10168]
  MYL2 (100917142): myosin regulatory light chain 2, ventricular/cardiac muscle isoform [K10351]
  MAP1LC3C (100914051): microtubule-associated proteins 1A/1B light chain 3C [K10435]
  MAP1LC3A (100927558): microtubule-associated proteins 1A/1B light chain 3A [K10435]
  MAP1LC3B (100928511): microtubule-associated proteins 1A/1B light chain 3B [K10435]
  100917553: ubiquitin-conjugating enzyme E2 N-like [K10580; EC 2.3.2.23]
  UBE2N (100924319): ubiquitin-conjugating enzyme E2 N [K10580; EC 2.3.2.23]
  RBCK1 (100919033): ranBP-type and C3HC4-type zinc finger-containing protein 1 [K10630; EC 2.3.2.31]
  UBE2V2 (100914098): ubiquitin-conjugating enzyme E2 variant 2 isoform X1 [K10704]
  100921822: ubiquitin-conjugating enzyme E2 variant 1 isoform X1 [K10704]
  100918642: histone H3.3 [K11253]
  100923446: histone H3 [K11253]
  100927168: histone H3.3 [K11253]
  100927348: LOW QUALITY PROTEIN: histone H3-like centromeric protein CSE4 [K11253]
  100929161: histone H3 [K11253]
  100930710: histone H3 [K11253]
  100935147: LOW QUALITY PROTEIN: histone H3 [K11253]
  105750415: histone H3 [K11253]
  116423222: histone H3 [K11253]
  116423422: histone H3 [K11253]
  CBX3 (100920056): chromobox protein homolog 3 isoform X1 [K11586]
  RNF31 (100915026): E3 ubiquitin-protein ligase RNF31 [K11974; EC 2.3.2.31]
  ELMO1 (100915231): engulfment and cell motility protein 1 [K12366]
  STING1 (100932153): stimulator of interferon genes protein [K12654]
  MYL5 (100931952): myosin light chain 5 isoform X1 [K12753]
  MYL7 (100917903): myosin regulatory light chain 2, atrial isoform [K12754]
  MYL9 (100917897): myosin regulatory light polypeptide 9 [K12755]
  100919651: myosin regulatory light polypeptide 9 isoform X2 [K12757]
  100920097: myosin regulatory light chain 12B [K12757]
  MYL11 (100927147): myosin regulatory light chain 2, skeletal muscle isoform isoform X1 [K12758]
  ARHGEF2 (100933486): rho guanine nucleotide exchange factor 2 isoform X8 [K12791]
  TAB3 (100920451): TGF-beta-activated kinase 1 and MAP3K7-binding protein 3 [K12793]
  PYCARD (100925851): apoptosis-associated speck-like protein containing a CARD [K12799]
  PYDC1 (105749479): pyrin domain-containing protein 1 [K12799]
  U2AF1 (100933719): splicing factor U2AF 35 kDa subunit isoform X1 [K12836]
  DOCK1 (100915278): LOW QUALITY PROTEIN: dedicator of cytokinesis protein 1 [K13708]
  SQSTM1 (100924705): sequestosome-1 isoform X1 [K14381]
  BNIP3 (105749168): BCL2/adenovirus E1B 19 kDa protein-interacting protein 3 [K15464]
  AKT1S1 (100928550): proline-rich AKT1 substrate 1 isoform X1 [K16184]
  100916768: ras-related GTP-binding protein A isoform X1 [K16185]
  RRAGC (100914982): ras-related GTP-binding protein C [K16186]
  RRAGD (100920127): ras-related GTP-binding protein D [K16186]
  SEPTIN9 (100919426): septin-9 isoform X1 [K16938]
  SEPTIN12 (100925497): septin-12 isoform X1 [K16938]
  SEPTIN3 (100925632): neuronal-specific septin-3 isoform X1 [K16938]
  SEPTIN6 (100913721): septin-6 isoform X1 [K16939]
  SEPTIN8 (100915204): septin-8 isoform X1 [K16939]
  SEPTIN11 (100925901): septin-11 isoform X1 [K16939]
  100931172: septin-8-like [K16939]
  100921588: septin-2 isoform X1 [K16942]
  SEPTIN2 (100922378): septin-2 [K16942]
  SEPTIN7 (100931035): septin-7 isoform X3 [K16944]
  ACTR2 (100928345): actin-related protein 2 isoform X1 [K17260]
  ROCK2 (100916865): rho-associated protein kinase 2 isoform X1 [K17388; EC 2.7.11.39]
  CGAS (100920386): cyclic GMP-AMP synthase isoform X2 [K17834; EC 2.7.7.86]
  FOXO6 (100933730): forkhead box protein O6 [K17847]
  ATG14 (100924525): beclin 1-associated autophagy-related key regulator [K17889]
  ATG16L1 (100915878): autophagy-related protein 16-1 isoform X1 [K17890]
  WIPI2 (100920269): WD repeat domain phosphoinositide-interacting protein 2 isoform X1 [K17908]
  WIPI1 (100931931): WD repeat domain phosphoinositide-interacting protein 1 isoform X1 [K17908]
  TECPR1 (100922021): tectonin beta-propeller repeat-containing protein 1 isoform X1 [K17988]
  PRKCE (100921656): protein kinase C epsilon type isoform X1 [K18050; EC 2.7.11.13]
  PRKCQ (100919789): protein kinase C theta type [K18052; EC 2.7.11.13]
  CYTH4 (100913800): cytohesin-4 isoform X1 [K18441]
  CYTH1 (100917081): cytohesin-1 isoform X2 [K18441]
  CYTH3 (100920441): cytohesin-3 [K18441]
  CYTH2 (100933915): cytohesin-2 [K18441]
  ACTR3B (100920835): actin-related protein 3B isoform X1 [K18584]
  ACTR3 (100928704): actin-related protein 3 [K18584]
  ELMO2 (100924967): engulfment and cell motility protein 2 isoform X1 [K18985]
  FNBP1L (100926576): formin-binding protein 1-like isoform X1 [K20121]
  FNBP1 (100933614): formin-binding protein 1 isoform X1 [K20121]
  SHARPIN (100923314): sharpin [K20894]
  CALCOCO2 (100915090): calcium-binding and coiled-coil domain-containing protein 2 isoform X1 [K21348]
  100922467: LOW QUALITY PROTEIN: calcium-binding and coiled-coil domain-containing protein 2-like [K21348]
  GLMN (100921522): glomulin [K23345]
  WASL (100926155): neural Wiskott-Aldrich syndrome protein [K23612]
  TIFA (111721311): TRAF-interacting protein with FHA domain-containing protein A [K23826]
  TNIP1 (100933014): TNFAIP3-interacting protein 1 [K23829]
